Pathway: Integrated stress response (ISR) signaling pathway - Diaphorobacter ruginosibacter
KEGG pathway drg04156
Organism: Diaphorobacter ruginosibacter (Prokaryotes > Bacteria > Betaproteobacteria > Diaphorobacter)
The steps and any description are KEGG's general ones. This genome's genes are matched to them by orthology.
Only part of this genome's gene assignments is listed here.
Class: Cellular Processes > Cell growth and death

Genes:
dnaK (H9K76_17245): molecular chaperone DnaK [K04043]
groL (H9K76_03630): chaperonin GroEL [K04077; EC 5.6.1.7]
htpG (H9K76_02315): molecular chaperone HtpG [K04079]
H9K76_11010: gamma-glutamylcyclotransferase [K07232; EC 4.3.2.7]
